Pathway: Pyrimidine metabolism - Sanguibacter keddieii
KEGG pathway ske00240
Organism: Sanguibacter keddieii (Prokaryotes > Bacteria > Actinomycetota > Sanguibacter)
Genes are placed on KEGG's reference pathway by orthology. The organism may not use every step.
Class: Metabolism > Nucleotide metabolism

[Pyrimidine deoxyribonucleotide biosynthesis, UDP => dTTP (module M00938, complete in this genome)]
1. UDP => dUDP. dUDP + Thioredoxin disulfide + H2O <=> Thioredoxin + UDP (R02018, EC 1.17.4.1). Catalysed by ribonucleoside-diphosphate reductase alpha chain: Sked_10200; ribonucleoside-diphosphate reductase beta chain: Sked_10210.
2. dUDP <=> dUTP. ATP + dUDP <=> ADP + dUTP (R02331, EC 2.7.4.6). Catalysed by nucleoside-diphosphate kinase: Sked_23840.
3. dUTP => dUMP. dUTP + H2O <=> dUMP + Diphosphate (R02100, EC 3.6.1.23). Catalysed by dUTP diphosphatase: Sked_16120.
4. dUMP => dTMP. dUMP + 5,10-Methylenetetrahydrofolate <=> Dihydrofolate + dTMP (R02101, EC 2.1.1.45). Catalysed by thymidylate synthase: Sked_23310.
5. dTMP => dTDP. ATP + dTMP <=> ADP + dTDP (R02094, EC 2.7.4.9). Catalysed by dTMP kinase: Sked_32590.
6. dTDP <=> dTTP. ATP + dTDP <=> ADP + dTTP (R02093, EC 2.7.4.6). Catalysed by nucleoside-diphosphate kinase: Sked_23840.

[Pyrimidine ribonucleotide biosynthesis, UMP => UDP/UTP,CDP/CTP (module M00052, complete in this genome)]
1. UMP <=> UDP. ATP + UMP <=> ADP + UDP (R00158, EC 2.7.4.22). Catalysed by uridylate kinase: Sked_23590.
2. UDP <=> UTP. ATP + UDP <=> ADP + UTP (R00156, EC 2.7.4.6). Catalysed by nucleoside-diphosphate kinase: Sked_23840.
3. UTP => CTP. ATP + UTP + Ammonia <=> ADP + Orthophosphate + CTP (R00571, EC 6.3.4.2). Catalysed by CTP synthase: Sked_22080. Alternatively: ATP + UTP + L-Glutamine + H2O <=> ADP + Orthophosphate + CTP + L-Glutamate (R00573, EC 6.3.4.2). Catalysed by CTP synthase: Sked_22080.
4. CTP <=> CDP. ATP + CDP <=> ADP + CTP (R00570, EC 2.7.4.6). Catalysed by nucleoside-diphosphate kinase: Sked_23840.

[Deoxyribonucleotide biosynthesis, ADP/GDP/CDP/UDP => dATP/dGTP/dCTP/dUTP (module M00053, complete in this genome)]
1. ADP => dADP. dADP + Thioredoxin disulfide + H2O <=> Thioredoxin + ADP (R02017, EC 1.17.4.1). Catalysed by ribonucleoside-diphosphate reductase alpha chain: Sked_10200; ribonucleoside-diphosphate reductase beta chain: Sked_10210.
2. dADP => dATP. ATP + dADP <=> ADP + dATP (R01137, EC 2.7.4.6). Catalysed by nucleoside-diphosphate kinase: Sked_23840.
3. New starting compound: GDP => dGDP. dGDP + Thioredoxin disulfide + H2O <=> GDP + Thioredoxin (R02019, EC 1.17.4.1). Catalysed by ribonucleoside-diphosphate reductase alpha chain: Sked_10200; ribonucleoside-diphosphate reductase beta chain: Sked_10210.
4. dGDP => dGTP. ATP + dGDP <=> ADP + dGTP (R01857, EC 2.7.4.6). Catalysed by nucleoside-diphosphate kinase: Sked_23840.
5. New starting compound: CDP => dCDP. dCDP + Thioredoxin disulfide + H2O <=> Thioredoxin + CDP (R02024, EC 1.17.4.1). Catalysed by ribonucleoside-diphosphate reductase alpha chain: Sked_10200; ribonucleoside-diphosphate reductase beta chain: Sked_10210.
6. dCDP <=> dCTP. ATP + dCDP <=> ADP + dCTP (R02326, EC 2.7.4.6). Catalysed by nucleoside-diphosphate kinase: Sked_23840.
7. New starting compound: UDP => dUDP. Reaction R02018 (Sked_10200, Sked_10210), as in step 1 of module M00938.
8. dUDP <=> dUTP. Reaction R02331 (Sked_23840), as in step 2 of module M00938.

[De novo pyrimidine biosynthesis, glutamine (+ PRPP) => UMP (module M00051, partly present)]
1. L-Glutamine => Carbamoyl phosphate. 2 ATP + L-Glutamine + HCO3- + H2O <=> 2 ADP + Orthophosphate + L-Glutamate + Carbamoyl phosphate (R00575, EC 6.3.5.5). Catalysed by carbamoyl-phosphate synthase large subunit: Sked_18000, Sked_22630; carbamoyl-phosphate synthase small subunit: Sked_17990.
2. Carbamoyl phosphate => N-Carbamoyl-L-aspartate. Carbamoyl phosphate + L-Aspartate <=> Orthophosphate + N-Carbamoyl-L-aspartate (R01397, EC 2.1.3.2). Catalysed by aspartate carbamoyltransferase catalytic subunit: Sked_17960.
3. N-Carbamoyl-L-aspartate <=> (S)-Dihydroorotate. (S)-Dihydroorotate + H2O <=> N-Carbamoyl-L-aspartate (R01993, EC 3.5.2.3). Catalysed by dihydroorotase: Sked_17970.
4. (S)-Dihydroorotate <=> Orotate. (S)-Dihydroorotate + Quinone <=> Orotate + Hydroquinone (R01868, EC 1.3.5.2). Catalysed by dihydroorotate dehydrogenase: Sked_15520.
5. Orotate + 5-Phospho-alpha-D-ribose 1-diphosphate <=> Orotidine 5'-phosphate. Orotidine 5'-phosphate + Diphosphate <=> Orotate + 5-Phospho-alpha-D-ribose 1-diphosphate (R01870, EC 2.4.2.10). Catalysed by orotate phosphoribosyltransferase: Sked_35310.
6. Orotidine 5'-phosphate => UMP. Orotidine 5'-phosphate <=> UMP + CO2 (R00965, EC 4.1.1.23). Catalysed by orotidine-5'-phosphate decarboxylase: Sked_18010.

[Pyrimidine degradation, uracil => beta-alanine, thymine => 3-aminoisobutanoate (module M00046, partly present)]
1. Uracil <=> 5,6-Dihydrouracil. Reaction R00978 or R00977. No gene is listed for this step.
2. 5,6-Dihydrouracil <=> 3-Ureidopropionate. 5,6-Dihydrouracil + H2O <=> 3-Ureidopropionate (R02269, EC 3.5.2.2). Catalysed by dihydropyrimidinase: Sked_24200.
3. 3-Ureidopropionate => beta-Alanine. 3-Ureidopropionate + H2O <=> beta-Alanine + CO2 + Ammonia (R00905, EC 3.5.1.6). Catalysed by beta-ureidopropionase: Sked_24210.
4. New starting compound: Thymine <=> (R)-5,6-Dihydrothymine. Reaction R01415 or R11026. No gene is listed for this step.
5. (R)-5,6-Dihydrothymine <=> (R)-3-Ureidoisobutyrate. (R)-5,6-Dihydrothymine + H2O <=> (R)-3-Ureidoisobutyrate (R03055, EC 3.5.2.2). Catalysed by dihydropyrimidinase: Sked_24200.
6. (R)-3-Ureidoisobutyrate => (R)-3-Amino-2-methylpropanoate. (R)-3-Ureidoisobutyrate + H2O <=> (R)-3-Amino-2-methylpropanoate + CO2 + Ammonia (R04666, EC 3.5.1.6). Catalysed by beta-ureidopropionase: Sked_24210.

[Further reactions]
- Uracil => (Z)-3-Ureidoacrylate peracid. Uracil + Reduced FMN + Oxygen <=> (Z)-3-Ureidoacrylate peracid + FMN (R09936, EC 1.14.99.46). Catalysed by pyrimidine oxygenase: Sked_02080.
- (Z)-3-Ureidoacrylate peracid => (Z)-3-Peroxyaminoacrylate. (Z)-3-Ureidoacrylate peracid + H2O <=> (Z)-3-Peroxyaminoacrylate + Carbamate (R09947, EC 3.5.1.110). Catalysed by ureidoacrylate peracid hydrolase: Sked_17210.
- 3-Oxopropanoate => 3-Hydroxypropanoate. 3-Hydroxypropanoate + NADP+ <=> 3-Oxopropanoate + NADPH + H+ (R09289, EC 1.1.1.-). Catalysed by 3-hydroxypropanoate dehydrogenase: Sked_16880.
- Uracil => UMP. UMP + Diphosphate <=> Uracil + 5-Phospho-alpha-D-ribose 1-diphosphate (R00966, EC 2.4.2.9). Catalysed by uracil phosphoribosyltransferase: Sked_04490; pyrimidine operon attenuation protein / uracil phosphoribosyltransferase: Sked_17950.
- UMP => Uridine. UMP + H2O <=> Uridine + Orthophosphate (R00963, EC 3.1.3.5). Catalysed by 5'-nucleotidase: Sked_33530; 5'-nucleotidase: Sked_35270.
- Uridine => UMP. ATP + Uridine <=> ADP + UMP (R00964, EC 2.7.1.48). Catalysed by uridine kinase: Sked_05090.
- Uridine => UMP. UTP + Uridine <=> UDP + UMP (R00967). Catalysed by uridine kinase: Sked_05090.
- Uridine => UMP. GTP + Uridine <=> GDP + UMP (R00968, EC 2.7.1.48). Catalysed by uridine kinase: Sked_05090.
- Uridine => UMP. ITP + Uridine <=> IDP + UMP (R00970). Catalysed by uridine kinase: Sked_05090.
- Uridine => UMP. dGTP + Uridine <=> dGDP + UMP (R01880). Catalysed by uridine kinase: Sked_05090.
- Uridine => UMP. dTTP + Uridine <=> dTDP + UMP (R02097). Catalysed by uridine kinase: Sked_05090.
- Uridine => UMP. dCTP + Uridine <=> dCDP + UMP (R02327). Catalysed by uridine kinase: Sked_05090.
- Uridine => UMP. dUTP + Uridine <=> dUDP + UMP (R02332). Catalysed by uridine kinase: Sked_05090.
- dUMP => dUDP. ATP + dUMP <=> ADP + dUDP (R02098, EC 2.7.4.9). Catalysed by dTMP kinase: Sked_32590.
- dUMP => Deoxyuridine. dUMP + H2O <=> Deoxyuridine + Orthophosphate (R02102, EC 3.1.3.5). Catalysed by 5'-nucleotidase: Sked_33530; 5'-nucleotidase: Sked_35270.
- Deoxyuridine => dUMP. ATP + Deoxyuridine <=> ADP + dUMP (R02099, EC 2.7.1.21). Catalysed by thymidine kinase: Sked_12890.
- Deoxyuridine <=> Uracil. Deoxyuridine + Orthophosphate <=> Uracil + 2-Deoxy-D-ribose 1-phosphate (R02484, EC 2.4.2.4). Catalysed by thymidine phosphorylase: Sked_25710.
- dTMP => Thymidine. dTMP + H2O <=> Thymidine + Orthophosphate (R01569, EC 3.1.3.5). Catalysed by 5'-nucleotidase: Sked_33530; 5'-nucleotidase: Sked_35270.
- Thymidine => dTMP. ATP + Thymidine <=> ADP + dTMP (R01567, EC 2.7.1.21). Catalysed by thymidine kinase: Sked_12890.
- Thymidine <=> Thymine + 2-Deoxy-D-ribose 1-phosphate. Thymidine + Orthophosphate <=> Thymine + 2-Deoxy-D-ribose 1-phosphate (R01570, EC 2.4.2.4). Catalysed by thymidine phosphorylase: Sked_25710.
- dTTP => dTMP. dTTP + H2O <=> dTMP + Diphosphate (R11323, EC 3.6.1.-). Catalysed by nucleoside triphosphate pyrophosphatase: Sked_25490.
- Ureidoacrylate => Aminoacrylate + Carbamate. Ureidoacrylate + H2O <=> Aminoacrylate + Carbamate (R09980, EC 3.5.1.110). Catalysed by ureidoacrylate peracid hydrolase: Sked_17210.
- UTP => UMP. UTP + H2O <=> UMP + Diphosphate (R00662, EC 3.6.1.-). Catalysed by nucleoside triphosphate pyrophosphatase: Sked_25490.
- UTP => dUTP. UTP + Formate <=> dUTP + CO2 + H2O (R11635, EC 1.1.98.6). Catalysed by ribonucleoside-triphosphate reductase (formate): Sked_21480.
- CTP => CMP. CTP + H2O <=> CMP + Diphosphate (R00515, EC 3.6.1.-). Catalysed by nucleoside triphosphate pyrophosphatase: Sked_25490.
- Cytosine => Uracil. Cytosine + H2O <=> Uracil + Ammonia (R00974, EC 3.5.4.1). Catalysed by cytosine/creatinine deaminase: Sked_17260.
- Cytidine => CMP. ATP + Cytidine <=> ADP + CMP (R00513, EC 2.7.1.48). Catalysed by uridine kinase: Sked_05090.
- CMP => Cytidine. CMP + H2O <=> Cytidine + Orthophosphate (R00511, EC 3.1.3.5). Catalysed by 5'-nucleotidase: Sked_33530; 5'-nucleotidase: Sked_35270.
- Cytidine => CMP. UTP + Cytidine <=> UDP + CMP (R00516). Catalysed by uridine kinase: Sked_05090.
- CMP <=> CDP. ATP + CMP <=> ADP + CDP (R00512, EC 2.7.4.25). Catalysed by CMP/dCMP kinase: Sked_19860.
- dCMP => Deoxycytidine. dCMP + H2O <=> Deoxycytidine + Orthophosphate (R01664, EC 3.1.3.5). Catalysed by 5'-nucleotidase: Sked_33530; 5'-nucleotidase: Sked_35270.
- dCMP <=> dCDP. ATP + dCMP <=> ADP + dCDP (R01665, EC 2.7.4.25). Catalysed by CMP/dCMP kinase: Sked_19860.
- 2'-Deoxy-5-hydroxymethylcytidine-5'-diphosphate => 2'-Deoxy-5-hydroxymethylcytidine-5'-triphosphate. 2'-Deoxy-5-hydroxymethylcytidine-5'-diphosphate + ATP <=> 2'-Deoxy-5-hydroxymethylcytidine-5'-triphosphate + ADP (R00139, EC 2.7.4.6). Catalysed by nucleoside-diphosphate kinase: Sked_23840.
- Deoxycytidine => Deoxyuridine. Deoxycytidine + H2O <=> Deoxyuridine + Ammonia (R02485, EC 3.5.4.5). Catalysed by cytidine deaminase: Sked_25720.
- dCTP => dUTP. dCTP + H2O <=> dUTP + Ammonia (R02325, EC 3.5.4.13). Catalysed by dCTP deaminase: Sked_35480.
- Cytidine => CMP. GTP + Cytidine <=> GDP + CMP (R00517, EC 2.7.1.48). Catalysed by uridine kinase: Sked_05090.
- Cytidine => CMP. dATP + Cytidine <=> dADP + CMP (R01548). Catalysed by uridine kinase: Sked_05090.
- Cytidine => Uridine. Cytidine + H2O <=> Uridine + Ammonia (R01878, EC 3.5.4.5). Catalysed by cytidine deaminase: Sked_25720.
- Cytidine => CMP. dGTP + Cytidine <=> dGDP + CMP (R02091). Catalysed by uridine kinase: Sked_05090.
- Cytidine => CMP. dCTP + Cytidine <=> dCDP + CMP (R02371). Catalysed by uridine kinase: Sked_05090.
- Cytidine => CMP. dUTP + Cytidine <=> dUDP + CMP (R02372). Catalysed by uridine kinase: Sked_05090.
- CTP => dCTP. CTP + Formate <=> dCTP + CO2 + H2O (R11636, EC 1.1.98.6). Catalysed by ribonucleoside-triphosphate reductase (formate): Sked_21480.
- 5-Methylcytosine => Thymine. 5-Methylcytosine + H2O <=> Thymine + Ammonia (R01411, EC 3.5.4.1). Catalysed by cytosine/creatinine deaminase: Sked_17260.

[Modules complete in this genome]
- Pyrimidine ribonucleotide biosynthesis, UMP => UDP/UTP,CDP/CTP (M00052)
- Deoxyribonucleotide biosynthesis, ADP/GDP/CDP/UDP => dATP/dGTP/dCTP/dUTP (M00053)
- Pyrimidine deoxyribonucleotide biosynthesis, UDP => dTTP (M00938)
